Organism: Caldimonas brevitalea DSM 7029, genome GCF_001017435.1 (Betaproteobacteria); 14 of 15 orthologous groups of one pathway present.

- NuoB, NADH:ubiquinone oxidoreductase 20 kD subunit (chain B) or related Fe-S oxidoreductase (COG0377; EC 7.1.1.2): AAW51_RS08690 (WP_047194288.1, 158 aa)
- NuoD, NADH:ubiquinone oxidoreductase 49 kD subunit (chain D) (COG0649; EC 7.1.1.2): AAW51_RS08700 (WP_047194290.1, 417 aa)
- NuoK, NADH:ubiquinone oxidoreductase subunit 11 or 4L (chain K) (COG0713; EC 7.1.1.2): AAW51_RS08735 (WP_047194297.1, 102 aa)
- NuoA, NADH:ubiquinone oxidoreductase subunit 3 (chain A) (COG0838; EC 7.1.1.2): AAW51_RS08685 (WP_047194287.1, 119 aa)
- NuoJ, NADH:ubiquinone oxidoreductase subunit 6 (chain J) (COG0839; EC 7.1.1.2): AAW51_RS08730 (WP_047194296.1, 216 aa)
- NuoC, NADH:ubiquinone oxidoreductase 27 kD subunit (chain C) (COG0852; EC 7.1.1.2): AAW51_RS08695 (WP_047194289.1, 199 aa)
- NuoH, NADH:ubiquinone oxidoreductase subunit 1 (chain H) (COG1005; EC 7.1.1.2): AAW51_RS08720 (WP_047194294.1, 359 aa)
- NuoN, NADH:ubiquinone oxidoreductase subunit 2 (chain N) (COG1007; EC 7.1.1.2): AAW51_RS08750 (WP_047194300.1, 493 aa)
- NuoM, NADH:ubiquinone oxidoreductase subunit 4 (chain M) (COG1008; EC 7.1.1.2): AAW51_RS08745 (WP_047194299.1, 489 aa)
- NuoL, Membrane H+-translocase/NADH:ubiquinone oxidoreductase subunit 5 (chain L)/Multisubunit Na+/H+ antiporter, MnhA subunit (COG1009; EC 7.1.1.2): AAW51_RS08740 (WP_047194298.1, 676 aa), AAW51_RS16875 (WP_047195532.1, 969 aa)
- NuoG, NADH dehydrogenase/NADH:ubiquinone oxidoreductase 75 kD subunit (chain G) (COG1034; EC 7.1.1.2): AAW51_RS08715 (WP_047194293.1, 773 aa)
- NuoI, Formate hydrogenlyase subunit 6/NADH:ubiquinone oxidoreductase 23 kD subunit (chain I) (COG1143; EC 7.1.1.2): AAW51_RS05185 (WP_047193743.1, 109 aa), AAW51_RS08725 (WP_047194295.1, 165 aa)
- NuoF, NADH:ubiquinone oxidoreductase, NADH-binding 51 kD subunit (chain F) (COG1894; EC 7.1.1.2): AAW51_RS08710 (WP_047194292.1, 443 aa)
- NuoE, NADH:ubiquinone oxidoreductase 24 kD subunit (chain E) (COG1905; EC 7.1.1.2): AAW51_RS08705 (WP_047194291.1, 165 aa)
Not found in this genome: NDUFA12 (COG3761)

Pathway or system: NADH dehydrogenase.
